EMBL GEMs Paenibacillus pinihumi DSM 23905 JCM 16419: Valine, leucine and isoleucine degradation
Organism: Paenibacillus pinihumi DSM 23905 JCM 16419
4 reactions and 4 genes.
The model file names no subsystems; reactions are grouped by the subsystem or pathway that their identifiers have in BiGG, VMH, KEGG or MetaCyc, so a group may be only a fragment of its pathway.

- H2O + 2-Methylprop-2-enoyl-CoA -> (S)-3-Hydroxyisobutyryl-CoA in the cytosol. 3-hydroxyacyl-CoA dehydratase (3-hydroxyisobutyryl-CoA) (mitochondria) (EC 4.2.1.17), no gene assigned.
- 4-Methyl-2-oxopentanoate + CoA + NAD+ -> CO2 + NADH + Isovaleryl-CoA in the cytosol. 2-oxoisovalerate dehydrogenase (acylating; 4-methyl-2-oxopentaoate) (EC 1.2.1.25), encoded by WP_028560025.1 and WP_028560026.1 and WP_028560027.1 and WP_036708901.1.
- 3-Methyl-2-oxobutanoate + CoA + NAD+ -> CO2 + NADH + Isobutyryl-CoA in the cytosol. 2-oxoisovalerate dehydrogenase (acylating; 3-methyl-2-oxobutanoate) (EC 1.2.1.25), encoded by WP_028560025.1 and WP_028560026.1 and WP_028560027.1 and WP_036708901.1.
- (S)-3-Methyl-2-oxopentanoate + CoA + NAD+ -> CO2 + NADH + 2-Methylbutanoyl-CoA in the cytosol. 2-oxoisovalerate dehydrogenase (acylating; 3-methyl-2-oxopentanoate) (EC 1.2.1.25), encoded by WP_028560025.1 and WP_028560026.1 and WP_028560027.1 and WP_036708901.1.